Organism: Arabidopsis halleri

Inferred computationally, by protein orthology, from the curated rice pathway; names of forms and residue numbers follow that pathway's proteins.

Steps in order:

1. S-methyl-L-methionine+L-homocysteine->L-methionine
Equation: LHCYS + SMM => L-Met
Takes place in: cytosol
Enzyme or catalyst: homocysteine S-methyltransferase, S-adenosylmethionine-homocysteine S-methyltransferase activity (EC 2.1.1.10)
Where:
  LHCYS = L-homocysteine
  SMM = S-methyl-L-methionine zwitterion
  L-Met = L-methionine zwitterion
  homocysteine S-methyltransferase = any of g19558, Homologues of homocysteine S-methyltransferase protein (LOC_OS12G41390.1)
  Homologues of homocysteine S-methyltransferase protein (LOC_OS12G41390.1) = any of g22754, g05253
Follows, from another pathway: cystathionine beta-lyase
Next: step 2

2. Methionine S-methyltransferase
Equation: L-Met + AdoMet => AdoHcy + SMM
Takes place in: cytosol
Enzyme or catalyst: g27079, methionine S-methyltransferase activity (EC 2.1.1.12)
Where:
  AdoMet = S-adenosyl-L-methionine zwitterion
  AdoHcy = S-adenosyl-L-homocysteine zwitterion
Next: step 1

Participating genes (4): g05253, g19558, g22754, g27079

Pathway: S-methylmethionine cycle
Plant Reactome R-AHA-1119349; GO: S-methylmethionine cycle (GO:0033528)

Part of: Amino acid metabolism